Siroheme biosynthesis in Nocardioides mangrovicus

Class: Porphyrin-containing compound metabolism. Proteins placed by automatic annotation (unreviewed entries).

Sub-pathway: sirohydrochlorin from precorrin-2
Step 1 of 1: precorrin-2 dehydrogenase (EC 1.3.1.76). Genes: cobA (D9V37_13505, A0A3L8P288)
  precorrin-2 + NAD(+) = sirohydrochlorin + NADH + 2 H(+) [RHEA:15613]
